# Ms4a7
Organism: Mus musculus (translated from human by orthology)
Identifier: Q99N04

Regulation collected from pathway and interaction resources:
1. E2f4 (Transcription factor E2F4) regulates transcription of Ms4a7 [HTRIdb; PMID 17531812]
2. Binding partners, no direction known: Hmgcl [HPRD, SPIKE; PMID 16169070]; Slc35f6 [HPRD, SPIKE; PMID 16169070]